A pathway in Gallus gallus.

Interactions:
- Fatty acids leads to [Mitochondrial long chain fatty acid beta-oxidation] [mitochondrial matrix]
- [Mitochondrial long chain fatty acid beta-oxidation] [mitochondrial matrix] leads to Acetyl-CoA [mitochondrial matrix]
- Acetyl-CoA [mitochondrial matrix] <=> Acetoacetyl-CoA [mitochondrial matrix] (also taking part, side not shown in the drawing: CoASH [mitochondrial matrix]; catalysed by ACAT1 [mitochondrial matrix]; linked disease: Methylacetoacetyl- CoA thiolase deficiency; Rhea 21039)
- Acetyl-CoA [mitochondrial matrix] leads to [Tricarboxylic acid cycle] [mitochondrial matrix]
- Acetoacetyl-CoA [mitochondrial matrix] leads to Pyruvate metabolism [mitochondrial matrix] (dashed line)
- Acetoacetyl-CoA [mitochondrial matrix] leads to Fatty acid metabolism [mitochondrial matrix] (dashed line)
- Acetoacetyl-CoA [mitochondrial matrix] leads to [Mevalonate biosynthesis] [mitochondrial matrix] (dashed line)
- Acetoacetyl-CoA [mitochondrial matrix] + Acetyl-CoA [mitochondrial matrix] is converted to 3-hydroxy-3-methylglutaryl-coenzyme A [mitochondrial matrix] + H⁺ [mitochondrial matrix] + Coenzyme A [mitochondrial matrix] (catalysed by HMGCS2 [mitochondrial matrix]; linked disease: 3-Hydroxy-3- methylglutaryl-CoA synthase deficiency; Rhea 10189; [PMID:14769483])
- Acetoacetyl-CoA [mitochondrial matrix] is converted to Acetoacetate [mitochondrial matrix] (catalysed by OXCT1 [mitochondrial matrix]; linked disease: SCOT deficiency; Rhea 25482; [PMID:14769483])
- [Mevalonate biosynthesis] [mitochondrial matrix] leads to [Glycosylation] (dashed line)
- 3-hydroxy-3-methylglutaryl-coenzyme A [mitochondrial matrix] <-> [Sterol biosynthesis] [mitochondrial matrix] (dashed line)
- 3-hydroxy-3-methylglutaryl-coenzyme A [mitochondrial matrix] is converted to Acetyl-CoA [mitochondrial matrix] + Acetoacetate [mitochondrial matrix] (catalysed by HMGCL [mitochondrial matrix]; linked disease: 3-Hydroxy-3-methylglutaryl-CoA lyase deficiency; Rhea 24405)
- Acetoacetate [mitochondrial matrix] <=> 3-hydroxybutyric acid [mitochondrial matrix] (also taking part, side not shown in the drawing: NAD+ [mitochondrial matrix], NADH [mitochondrial matrix]; catalysed by BDH1A [mitochondrial matrix]; Rhea 20524)
- Acetoacetate [mitochondrial matrix] + H⁺ [mitochondrial matrix] is converted to Acetone + Carbon dioxide (Rhea 19730)
- Leucine leads to [Leucine, isoleucine and valine metabolism]
- [Leucine, isoleucine and valine metabolism] leads to 3-hydroxy-3-methylglutaryl-coenzyme A [mitochondrial matrix]
- [Glycolysis] [mitochondrial matrix] leads to Acetyl-CoA [mitochondrial matrix] (dashed line)

Genes and proteins (5): HMGCL, ACAT1, OXCT1, BDH1A, HMGCS2

Metabolites: Acetoacetyl-CoA (CHEBI:15345), Coenzyme A (CHEBI:15346), 3-hydroxybutyric acid (ChEBI 20067), Acetyl-CoA (CHEBI:57288), Acetoacetate (CHEBI:13705), Acetone (CHEBI:15347), Leucine (CHEBI:15603), CoASH (CHEBI:15346), Fatty acids (CHEBI:35366), NAD+ (CHEBI:15846), 3-hydroxy-3-methylglutaryl-coenzyme A (CHEBI:11814), H⁺ (CHEBI:15378), NADH (CHEBI:16908), Carbon dioxide (CHEBI:16526)

This is the pathway: Disorders in ketone body synthesis
Gallus gallus pathway, WikiPathways WP5175
This pathway was inferred from Homo sapiens pathway WP5175.gpml (WP5175_r140669) with a 100.0% conversion rate.
Classified as: 3-hydroxy-3-methylglutaryl-CoA lyase deficiency pathway; disease pathway; native cell; beta-ketothiolase deficiency; classic metabolic pathway; ketone bodies metabolic pathway; citric acid cycle pathway; fatty acid metabolic pathway

Ketone bodies, acetoacetate and (beta)3-hydroxybutyric acid, are produced in times of hunger/starvation. The compounds are water-soluble (and also include the spontaneous breakdown product of acetoacetate, acetone). All ketone bodies are by-products when fatty acids are broken down for energy in the liver and kidneys, and used as energy source for the heart and brain.

Ketogenesis can be impeded by inborn errors of metabolism such as Methylacetoacetyl-CoA thiolase deficiency, 3-hydroxy-3-methylglutaryl-CoA synthase deficiency and 3-hydroxy-3-methylglutaryl-CoA lyase deficiency. 
In this pathway ketogenesis is visualised and linked to the different diseases. Ketogenesis can derive from leucine metabolism and fatty acid beta-oxidation and happens in the mitochondria. The enzymes ACAT1, HMGCS2, HMGCL and BDH1 play an important role during this proces. 
This pathway is based on chapter 23 of the book of Blau et al. (ISBN 3642403360 (978-3642403361)), Figures 23.1 and 23.2.

For the ketolysis pathway see: WP5195

Linked pathways: Sterol biosynthesis; Glycolysis; Glycosylation; Tricarboxylic acid cycle; Mitochondrial long chain fatty acid beta-oxidation; Leucine, isoleucine and valine metabolism; Mevalonate biosynthesis
Diagram labels: Cytosol; Legend; Disease; Metabolite; Protein; Pathway; Conversion; Catalysis; Connection to disease; Mitochondrial matrix; Connection to pathway
Notes on components:
- [Sterol biosynthesis]: [PMID:14769483]
- ACAT1: In the book by Blau et al. referred to as MAT ; [PMID:14769483]
- OXCT1: [PMID:14769483]
- [Glycolysis]: [PMID:14769483]
- Acetoacetyl-CoA: [PMID:14769483]
- 3-hydroxybutyric acid: aka 3HB [PMID:14769483]
- BDH1A: In the book by Blau et al. they use the abbriviation 3HBD; [PMID:14769483]
- Acetyl-CoA: [PMID:14769483]
- HMGCS2: [PMID:14769483]
- Acetoacetate: [PMID:14769483]
- 3-hydroxy-3-methylglutaryl-coenzyme A: [PMID:14769483]
- [Mitochondrial long chain fatty acid beta-oxidation]: [PMID:14769483]
References:
- Blau, Nenad et al. (2014) Physician's Guide to the Diagnosis, Treatment, and Follow-Up of Inherited Metabolic Diseases 978-3-642-40337-8. DOI 10.1007/978-3-642-40337-8
- Morris, AMM (2012) Inborn metabolic diseases ISBN: 978-3-642-15720-2. ISBN 978-3-642-15720-2